Glycerophospholipid metabolism in Burkholderia singularis

Class: Membrane lipid metabolism. Proteins placed by automatic annotation (unreviewed entries).

Member: glycerol-3-phosphate dehydrogenase [NAD(P)(+)] (EC 1.1.1.94); glycerol-3-phosphate dehydrogenase (NAD(+)) (EC 1.1.1.8). Genes: gpsA (WS67_15255, A0A103E2C6)
  sn-glycerol 3-phosphate + NAD(+) = dihydroxyacetone phosphate + NADH + H(+) [RHEA:11092]
  sn-glycerol 3-phosphate + NADP(+) = dihydroxyacetone phosphate + NADPH + H(+) [RHEA:11096]
